Phytohormone action > brassinosteroid > perception and signal transduction > protein phosphatase (BSU/BSL)
Vaccinium macrocarpon, MapMan bin assignment (PLAZA 5.0)

Identifier: 11.3.2.2
Parent bin: Phytohormone action > brassinosteroid > perception and signal transduction

Genes assigned to this bin (4):
vmacro02519, vmacro03952, vmacro03953, vmacro14318
